Glycine, serine and threonine metabolism - Lactobacillus kefiranofaciens subsp. kefiranofaciens
KEGG pathway lke00260
Organism: Lactobacillus kefiranofaciens subsp. kefiranofaciens (Prokaryotes > Bacteria > Bacilli > Lactobacillus)
Projected from a reference pathway through KEGG orthologs, so not all of it need apply to this organism.
Class: Metabolism > Amino acid metabolism

[Threonine biosynthesis, aspartate => homoserine => threonine (module M00018, complete in this genome)]
(1) L-Aspartate => 4-Phospho-L-aspartate. ATP + L-Aspartate <=> ADP + 4-Phospho-L-aspartate (R00480, EC 2.7.2.4). Catalysed by aspartate kinase: lysC2 (WANG_0471), WANG_0798.
(2) 4-Phospho-L-aspartate => L-Aspartate 4-semialdehyde. L-Aspartate 4-semialdehyde + Orthophosphate + NADP+ <=> 4-Phospho-L-aspartate + NADPH + H+ (R02291, EC 1.2.1.11). Catalysed by aspartate-semialdehyde dehydrogenase: WANG_0791.
(3) L-Aspartate 4-semialdehyde <=> L-Homoserine. L-Homoserine + NAD+ <=> L-Aspartate 4-semialdehyde + NADH + H+ (R01773, EC 1.1.1.3). Catalysed by homoserine dehydrogenase: hom (WANG_0473). Alternatively: L-Homoserine + NADP+ <=> L-Aspartate 4-semialdehyde + NADPH + H+ (R01775, EC 1.1.1.3). Catalysed by homoserine dehydrogenase: hom.
(4) L-Homoserine => O-Phospho-L-homoserine. ATP + L-Homoserine <=> ADP + O-Phospho-L-homoserine (R01771, EC 2.7.1.39). Catalysed by homoserine kinase: WANG_0474.
(5) O-Phospho-L-homoserine => L-Threonine. O-Phospho-L-homoserine + H2O <=> L-Threonine + Orthophosphate (R01466, EC 4.2.3.1). Catalysed by threonine synthase: thrC (WANG_0472).

[Further reactions]
Glycine <=> L-Serine. 5,10-Methylenetetrahydrofolate + Glycine + H2O <=> Tetrahydrofolate + L-Serine (R00945, EC 2.1.2.1). Catalysed by glycine hydroxymethyltransferase: glyA (WANG_1875).
D-Glycerate => 2-Phospho-D-glycerate. D-Glycerate + ATP <=> 2-Phospho-D-glycerate + ADP (R08572, EC 2.7.1.165). Catalysed by glycerate 2-kinase: WANG_0934.
2-Phospho-D-glycerate <=> 3-Phospho-D-glycerate (R01518, EC 5.4.2.11). Catalysed by 2,3-bisphosphoglycerate-dependent phosphoglycerate mutase: WANG_0037, gpmA (WANG_1810).

[Modules complete in this genome]
Threonine biosynthesis, aspartate => homoserine => threonine (M00018)
